Pathway: Thiamine metabolism - Hyperoodon ampullatus (northern bottlenose whale)
KEGG pathway hamp00730
Organism: Hyperoodon ampullatus (northern bottlenose whale)
Genes are placed on KEGG's reference pathway by orthology. The organism may not use every step.
Only part of this genome's gene assignments is listed here.
Class: Metabolism > Metabolism of cofactors and vitamins

[Reactions]
  Thiamine => Thiamin diphosphate. ATP + Thiamine <=> AMP + Thiamin diphosphate (R00619, EC 2.7.6.2). Catalysed by thiamine pyrophosphokinase: TPK1 (307058431).
  Thiamin triphosphate => Thiamin diphosphate. Thiamin triphosphate + H2O <=> Thiamin diphosphate + Orthophosphate (R00618, EC 3.6.1.28). Catalysed by thiamine-triphosphatase: THTPA (307050801).
